A KEGG organism pathway
Organism: Carlito syrichta (Philippine tarsier) (Eukaryotes > Animals > Mammals > Primates)
Genes are placed on KEGG's reference pathway by orthology. The organism may not use every step.

[Reactions]
* beta-Carotene => Retinal. beta-Carotene + Oxygen <=> 2 Retinal (R00032, EC 1.13.11.63). Catalysed by beta-carotene 15,15'-dioxygenase: BCO1 (103267375).
* Retinal => Retinoate. Retinal + NAD+ + H2O <=> Retinoate + NADH + H+ (R02123, EC 1.2.1.36). Catalysed by retinal dehydrogenase: ALDH1A2 (103260701), ALDH1A3 (103271053), ALDH1A1 (103272419).
* Retinoate => all-trans-Retinoyl-beta-glucuronide. Retinoate + UDP-glucuronate <=> all-trans-Retinoyl-beta-glucuronide + UDP (R02902, EC 2.4.1.17). Catalysed by glucuronosyltransferase: UGT2A3 (103252848), 103252849, 103252850, 103258264, 103258345, 103266436, UGT1A6 (103267534), 103267536, 103267537, 103267538, 103272022, 103272025, 103276019, 103276020.
* Retinoate => all-trans-18-Hydroxyretinoic acid. Retinoate + [Reduced NADPH---hemoprotein reductase] + Oxygen <=> all-trans-18-Hydroxyretinoic acid + [Oxidized NADPH---hemoprotein reductase] + H2O (R08390, EC 1.14.14.1, 1.14.14.-). Catalysed by cytochrome P450 family 1 subfamily A1: CYP1A1 (103271646); cytochrome P450 family 2 subfamily A: CYP2A13 (103249340); cytochrome P450 family 2 subfamily C: CYP2C125 (103250328), CYP2C130 (103254835), CYP2C133 (103255987), CYP2C76 (103265697), CYP2C129 (103270233), CYP2C19 (103277163), 110596230; cytochrome P450 family 3 subfamily A: 103261808, 103277234; cytochrome P450 family 26 subfamily A: CYP26A1 (103252080); cytochrome P450 family 26 subfamily B: CYP26B1 (103262928); cytochrome P450 family 3 subfamily A4: CYP3A160 (103252931); cytochrome P450 family 2 subfamily B6: CYP2B6 (103268360); cytochrome P450 family 2 subfamily C8: CYP2C128 (103260641); cytochrome P450 family 2 subfamily C18: CYP2C18 (103277155).
* Retinoate => all-trans-5,6-Epoxyretinoic acid. Retinoate + NADPH + H+ + Oxygen <=> all-trans-5,6-Epoxyretinoic acid + NADP+ + H2O (R08391, EC 1.14.14.1, 1.14.14.-). Catalysed by cytochrome P450 family 2 subfamily A: CYP2A13; cytochrome P450 family 2 subfamily S1: CYP2S1 (103249346); cytochrome P450 family 3 subfamily A: 103261808, 103277234; cytochrome P450 family 3 subfamily A4: CYP3A160; cytochrome P450 family 2 subfamily B6: CYP2B6.
* Retinoate => all-trans-4-Hydroxyretinoic acid. Retinoate + [Reduced NADPH---hemoprotein reductase] + Oxygen <=> all-trans-4-Hydroxyretinoic acid + [Oxidized NADPH---hemoprotein reductase] + H2O (R08392, EC 1.14.14.1, 1.14.14.-). Catalysed by cytochrome P450 family 1 subfamily A1: CYP1A1; cytochrome P450 family 1 subfamily A2: CYP1A2 (103271647); cytochrome P450 family 2 subfamily A: CYP2A13; cytochrome P450 family 2 subfamily C: CYP2C125, CYP2C130, CYP2C133, CYP2C76, CYP2C129, CYP2C19, 110596230; cytochrome P450 family 2 subfamily S1: CYP2S1; cytochrome P450 family 3 subfamily A: 103261808, 103277234; cytochrome P450 family 26 subfamily A: CYP26A1; cytochrome P450 family 26 subfamily B: CYP26B1; cytochrome P450 family 3 subfamily A4: CYP3A160; cytochrome P450 family 2 subfamily B6: CYP2B6; cytochrome P450 family 2 subfamily C8: CYP2C128; cytochrome P450 family 2 subfamily C18: CYP2C18.
* Retinal => Retinoate. Retinal + Oxygen + H2O <=> Retinoate + Hydrogen peroxide (R02125, EC 1.2.3.1). Catalysed by aldehyde oxidase: 103271035, 103271036, AOX1 (103272311).
* 11-cis-Retinal <=> 11-cis-Retinol. 11-cis-Retinol + NAD+ <=> 11-cis-Retinal + NADH + H+ (R03048, EC 1.1.1.315, 1.1.1.-). Catalysed by 11-cis-retinol dehydrogenase / 3alpha-hydroxysteroid dehydrogenase: RDH5 (103266789); retinol dehydrogenase 10: RDH10 (103275233).
* 11-cis-Retinol => 11-cis-Retinyl palmitate. Palmitoyl-CoA + 11-cis-Retinol <=> CoA + 11-cis-Retinyl palmitate (R08381, EC 2.3.1.76). Catalysed by diacylglycerol O-acyltransferase 1: DGAT1 (103272524).
* 11-cis-Retinol => 11-cis-Retinyl palmitate. Palmitoylphosphatidylcholine + 11-cis-Retinol <=> 11-cis-Retinyl palmitate + 2-Acyl-sn-glycero-3-phosphocholine (R08389, EC 2.3.1.135). Catalysed by phosphatidylcholine-retinol O-acyltransferase: LRAT (103277419).
* 11-cis-Retinal <=> 11-cis-Retinol. 11-cis-Retinol + NADP+ <=> 11-cis-Retinal + NADPH + H+ (R08380, EC 1.1.1.-). Catalysed by retinol dehydrogenase 10: RDH10; retinol dehydrogenase 11: RDH11 (103262448).
* 9-cis-Retinol <=> 9-cis-Retinal. 9-cis-Retinol + NAD+ <=> 9-cis-Retinal + NADH + H+ (R08382, EC 1.1.1.315). Catalysed by 11-cis-retinol dehydrogenase / 3alpha-hydroxysteroid dehydrogenase: RDH5.
* 9-cis-Retinal => 9-cis-Retinoic acid. 9-cis-Retinal + Oxygen + H2O <=> 9-cis-Retinoic acid + Hydrogen peroxide (R08384, EC 1.2.3.1). Catalysed by aldehyde oxidase: 103271035, 103271036, AOX1.
* 9-cis-Retinal => 9-cis-Retinoic acid. 9-cis-Retinal + NAD+ + H2O <=> 9-cis-Retinoic acid + NADH + H+ (R08385, EC 1.2.1.36). Catalysed by retinal dehydrogenase: ALDH1A2, ALDH1A3, ALDH1A1.
* 9-cis-Retinol <=> 9-cis-Retinal. 9-cis-Retinol + NADP+ <=> 9-cis-Retinal + NADPH + H+ (R08383, EC 1.1.1.-). Catalysed by dehydrogenase/reductase SDR family member 4: 103274234; retinol dehydrogenase 11: RDH11; retinol dehydrogenase 12: RDH12 (103262449).
* Retinol <=> Retinal. Retinol + NAD+ <=> Retinal + NADH + H+ (R02124, EC 1.1.1.1, 1.1.1.105). Catalysed by S-(hydroxymethyl)glutathione dehydrogenase / alcohol dehydrogenase: 103270912, 103272380; retinol dehydrogenase / 3alpha-hydroxysteroid dehydrogenase: DHRS9 (103275440); 17beta-estradiol 17-dehydrogenase / all-trans-retinol dehydrogenase (NAD+) / 3alpha(17beta)-hydroxysteroid dehydrogenase (NAD+): HSD17B6 (103275150), 103275152; alcohol dehydrogenase 1/7: 103260218, 103260222; alcohol dehydrogenase 4: ADH4 (103270911); all-trans-retinol dehydrogenase (NAD+): 103261738; dehydrogenase/reductase SDR family member 7C: DHRS7C (103275050).
* Retinol => Retinyl ester. Acyl-CoA + Retinol <=> CoA + Retinyl ester (R02366, EC 2.3.1.76). Catalysed by diacylglycerol O-acyltransferase 1: DGAT1; diacylglycerol O-acyltransferase 2-like protein 4: AWAT2 (103261200).
* Retinyl ester => Retinol. Retinyl palmitate + H2O <=> Retinol + Hexadecanoic acid (R02368, EC 3.1.1.-). Catalysed by patatin-like phospholipase domain-containing protein 4: PNPLA4 (103272374).
* Retinol <=> Retinyl palmitate. Palmitoyl-CoA + Retinol <=> CoA + Retinyl palmitate (R02367, EC 2.3.1.76). Catalysed by diacylglycerol O-acyltransferase 1: DGAT1; diacylglycerol O-acyltransferase 2-like protein 4: AWAT2.
* Retinol => all-trans-13,14-Dihydroretinol. all-trans-13,14-Dihydroretinol + Acceptor <=> Retinol + Reduced acceptor (R07163, EC 1.3.99.23). Catalysed by all-trans-retinol 13,14-reductase: RETSAT (103256767).
* Retinol <=> Retinal. Retinol + NADP+ <=> Retinal + NADPH + H+ (R08379, EC 1.1.1.300, 1.1.1.-). Catalysed by short-chain dehydrogenase/reductase 3: DHRS3 (103276041); dehydrogenase/reductase SDR family member 4: 103274234; retinol dehydrogenase 8: RDH8 (103260539); retinol dehydrogenase 10: RDH10; retinol dehydrogenase 11: RDH11; retinol dehydrogenase 12: RDH12; retinol dehydrogenase 13: RDH13 (103267494).
* Retinol => Retinyl ester. Phosphatidylcholine + Retinol <=> 2-Acyl-sn-glycero-3-phosphocholine + Retinyl ester (R08387, EC 2.3.1.135). Catalysed by phosphatidylcholine-retinol O-acyltransferase: LRAT.
* Retinyl ester => 11-cis-Retinol. Retinyl ester + H2O <=> 11-cis-Retinol + Fatty acid (R08388, EC 3.1.1.64). Catalysed by retinoid isomerohydrolase / lutein isomerase: RPE65 (103249819).
* Retinol => all-trans-3,4-Didehydroretinol. Retinol + 2 Reduced adrenal ferredoxin + 2 H+ + Oxygen <=> all-trans-3,4-Didehydroretinol + 2 Oxidized adrenal ferredoxin + 2 H2O (R11952, EC 1.14.19.53). Catalysed by all-trans-retinol 3,4-desaturase: 103276600.

This pathway is Retinol metabolism - Carlito syrichta (Philippine tarsier).
KEGG pathway csyr00830
Class: Metabolism > Metabolism of cofactors and vitamins
